Glycogen biosynthesis in Desulforamulus reducens MI-1

Class: Glycan biosynthesis. Proteins placed by automatic annotation (unreviewed entries).

Other members. Genes: glgB (Dred_1453, A4J4I0)
